A KEGG organism pathway
Organism: Orrella marina (Prokaryotes > Bacteria > Betaproteobacteria > Orrella)
Genes are placed on KEGG's reference pathway by orthology. The organism may not use every step.

Reaction sequence 1
(1) L-Glutamate => L-Glutamyl 5-phosphate. ATP + L-Glutamate <=> ADP + L-Glutamyl 5-phosphate (R00239, EC 2.7.2.11). Catalysed by glutamate 5-kinase: DBV39_12995.
(2) L-Glutamyl 5-phosphate => L-Glutamate 5-semialdehyde. L-Glutamate 5-semialdehyde + Orthophosphate + NADP+ <=> L-Glutamyl 5-phosphate + NADPH + H+ (R03313, EC 1.2.1.41). Catalysed by glutamate-5-semialdehyde dehydrogenase: DBV39_08540.
(3) L-Glutamate 5-semialdehyde <=> (S)-1-Pyrroline-5-carboxylate. L-Glutamate 5-semialdehyde <=> (S)-1-Pyrroline-5-carboxylate + H2O (R03314). Non-enzymatic.
(4) (S)-1-Pyrroline-5-carboxylate <=> L-Proline. L-Proline + NADP+ <=> (S)-1-Pyrroline-5-carboxylate + NADPH + H+ (R01251, EC 1.5.1.2). Catalysed by pyrroline-5-carboxylate reductase: DBV39_05505.

Reaction sequence 2
(1) L-Proline => (S)-1-Pyrroline-5-carboxylate. L-Proline + Quinone <=> (S)-1-Pyrroline-5-carboxylate + Hydroquinone (R01253, EC 1.5.5.2). Catalysed by RHH-type transcriptional regulator, proline utilization regulon repressor / proline dehydrogenase / delta 1-pyrroline-5-carboxylate dehydrogenase: putA (DBV39_07585).
(2) (S)-1-Pyrroline-5-carboxylate <=> L-Glutamate 5-semialdehyde. L-Glutamate 5-semialdehyde <=> (S)-1-Pyrroline-5-carboxylate + H2O (R03314). Non-enzymatic.
(3) L-Glutamate 5-semialdehyde => L-Glutamate. L-Glutamate 5-semialdehyde + NADP+ + H2O <=> L-Glutamate + NADPH + H+ (R13148, EC 1.2.1.88). Catalysed by RHH-type transcriptional regulator, proline utilization regulon repressor / proline dehydrogenase / delta 1-pyrroline-5-carboxylate dehydrogenase: putA.

Further reactions
- L-Arginine => Agmatine. L-Arginine <=> Agmatine + CO2 (R00566, EC 4.1.1.19). Catalysed by arginine decarboxylase: DBV39_12315, DBV39_04760.
- N4-Acetylaminobutanal => 4-Acetamidobutanoate. N4-Acetylaminobutanal + NAD+ + H2O <=> 4-Acetamidobutanoate + NADH + H+ (R05050, EC 1.2.1.3). Catalysed by aldehyde dehydrogenase (NAD+): DBV39_03005.
- (S)-1-Pyrroline-5-carboxylate <=> L-Proline. L-Proline + NAD+ <=> (S)-1-Pyrroline-5-carboxylate + NADH + H+ (R01248, EC 1.5.1.2). Catalysed by pyrroline-5-carboxylate reductase: DBV39_05505.
- 4-Guanidinobutanamide => 4-Guanidinobutanoate. 4-Guanidinobutanamide + H2O <=> 4-Guanidinobutanoate + Ammonia (R03180, EC 3.5.1.4). Catalysed by amidase: DBV39_12965, DBV39_19060.
- 4-Aminobutyraldehyde => 4-Aminobutanoate. 4-Aminobutyraldehyde + NADP+ + H2O <=> 4-Aminobutanoate + NADPH + H+ (R01986, EC 1.2.1.3). Catalysed by aldehyde dehydrogenase (NAD+): DBV39_03005.
- 4-Aminobutyraldehyde => 4-Aminobutanoate. 4-Aminobutyraldehyde + NAD+ + H2O <=> 4-Aminobutanoate + NADH + H+ (R02549, EC 1.2.1.3). Catalysed by aldehyde dehydrogenase (NAD+): DBV39_03005.
- Carboxyspermidine => Spermidine. Carboxyspermidine <=> Spermidine + CO2 (R09081, EC 4.1.1.96). Catalysed by carboxynorspermidine decarboxylase: DBV39_02525.
- Spermidine => 4-Aminobutyraldehyde. Spermidine + Oxygen + H2O <=> 1,3-Diaminopropane + 4-Aminobutyraldehyde + Hydrogen peroxide (R01914, EC 1.5.99.6). Catalysed by spermidine dehydrogenase: DBV39_16695.
- Spermidine => 4-Aminobutyraldehyde. Spermidine + Acceptor + H2O <=> 1,3-Diaminopropane + 4-Aminobutyraldehyde + Reduced acceptor (R01915, EC 1.5.99.6). Catalysed by spermidine dehydrogenase: DBV39_16695.
- Creatinine => N-Methylhydantoin. Creatinine + H2O <=> N-Methylhydantoin + Ammonia (R02922, EC 3.5.4.21). Catalysed by cytosine/creatinine deaminase: DBV39_19075.
- L-Glutamate 5-semialdehyde => L-Glutamate. L-Glutamate 5-semialdehyde + NAD+ + H2O <=> L-Glutamate + NADH + H+ (R00245, EC 1.2.1.88). Catalysed by RHH-type transcriptional regulator, proline utilization regulon repressor / proline dehydrogenase / delta 1-pyrroline-5-carboxylate dehydrogenase: putA.
- (S)-1-Pyrroline-5-carboxylate => L-Glutamate. (S)-1-Pyrroline-5-carboxylate + NAD+ + 2 H2O <=> L-Glutamate + NADH + H+ (R00707, EC 1.2.1.88). Catalysed by RHH-type transcriptional regulator, proline utilization regulon repressor / proline dehydrogenase / delta 1-pyrroline-5-carboxylate dehydrogenase: putA.
- L-1-Pyrroline-3-hydroxy-5-carboxylate => Hydroxyproline. Hydroxyproline + NAD+ <=> L-1-Pyrroline-3-hydroxy-5-carboxylate + NADH + H+ (R03291, EC 1.5.1.2). Catalysed by pyrroline-5-carboxylate reductase: DBV39_05505.
- L-1-Pyrroline-3-hydroxy-5-carboxylate => Hydroxyproline. Hydroxyproline + NADP+ <=> L-1-Pyrroline-3-hydroxy-5-carboxylate + NADPH + H+ (R03293, EC 1.5.1.2). Catalysed by pyrroline-5-carboxylate reductase: DBV39_05505.
- L-4-Hydroxyglutamate semialdehyde => L-erythro-4-Hydroxyglutamate. L-erythro-4-Hydroxyglutamate + NADH + H+ <=> L-4-Hydroxyglutamate semialdehyde + NAD+ + H2O (R05051, EC 1.2.1.88). Catalysed by RHH-type transcriptional regulator, proline utilization regulon repressor / proline dehydrogenase / delta 1-pyrroline-5-carboxylate dehydrogenase: putA.
- L-erythro-4-Hydroxyglutamate => (4R)-4-Hydroxy-2-oxoglutarate. D-Aspartate + (4R)-4-Hydroxy-2-oxoglutarate <=> Oxaloacetate + L-erythro-4-Hydroxyglutamate (R05053, EC 2.6.1.21). Catalysed by D-alanine transaminase: DBV39_13670.
- L-1-Pyrroline-3-hydroxy-5-carboxylate => L-erythro-4-Hydroxyglutamate. L-1-Pyrroline-3-hydroxy-5-carboxylate + NAD+ + 2 H2O <=> L-erythro-4-Hydroxyglutamate + NADH + H+ (R04444, EC 1.2.1.88). Catalysed by RHH-type transcriptional regulator, proline utilization regulon repressor / proline dehydrogenase / delta 1-pyrroline-5-carboxylate dehydrogenase: putA.
- L-1-Pyrroline-3-hydroxy-5-carboxylate => L-erythro-4-Hydroxyglutamate. L-1-Pyrroline-3-hydroxy-5-carboxylate + NADP+ + 2 H2O <=> L-erythro-4-Hydroxyglutamate + NADPH + H+ (R04445, EC 1.2.1.88). Catalysed by RHH-type transcriptional regulator, proline utilization regulon repressor / proline dehydrogenase / delta 1-pyrroline-5-carboxylate dehydrogenase: putA.
- Carboxynorspermidine => Norspermidine. Carboxynorspermidine <=> Norspermidine + CO2 (R09082, EC 4.1.1.96). Catalysed by carboxynorspermidine decarboxylase: DBV39_02525.

The pathway described above: Arginine and proline metabolism - Orrella marina
KEGG pathway boz00330
Class: Metabolism > Amino acid metabolism

Modules complete in this genome
- Proline biosynthesis, glutamate => proline (M00015)
- Proline degradation, proline => glutamate (M00970)
